N-acetylneuraminate metabolism in Mustela putorius furo

Class: Amino-sugar metabolism. Proteins placed by automatic annotation (unreviewed entries).

Member: N-acylneuraminate cytidylyltransferase (EC 2.7.7.43). Genes: M1EGP9, CMAS (M3YJW4)
  an N-acylneuraminate + CTP = a CMP-N-acyl-beta-neuraminate + diphosphate [RHEA:11344]
